CDP-diacylglycerol biosynthesis in Chryseobacterium indologenes

Class: Phospholipid metabolism. Proteins placed by automatic annotation (unreviewed entries).

Sub-pathway: CDP-diacylglycerol from sn-glycerol 3-phosphate
Step 3 of 3: phosphatidate cytidylyltransferase (EC 2.7.7.41). Genes: AOB46_08125 (A0A0N0ZV34), AOB46_06755 (A0A0N1KU80)
  a 1,2-diacyl-sn-glycero-3-phosphate + CTP + H(+) = a CDP-1,2-diacyl-sn-glycerol + diphosphate [RHEA:16229]
